A KEGG organism pathway
Organism: Neisseria gonorrhoeae NCCP11945 (Prokaryotes > Bacteria > Betaproteobacteria > Neisseria)
Genes are placed on KEGG's reference pathway by orthology. The organism may not use every step.

## Interactions and regulation (reference wiring, genes placed by orthology)
* Key: -> activation, -| inhibition, => induced expression, =| repressed expression, --- binding, -+- dissociation, ..> indirect effect, -/- lost interaction, ... state change.
* NGK_2459 [porB] -> beta-Lactam antibiotics
* beta-Lactam antibiotics -| NGK_0142 [mrcA]; NGK_1832 [ftsI]; the complex of NGK_1597 [acrB] + NGK_1598 [acrA] + NGK_1596 [oprM]
* beta-Lactam antibiotics -> NGK_1903 [ampG] (indirect effect)
* NGK_1903 [ampG] -> NGK_0181 [nagZ] (indirect effect)

## Genes
* NGK_2459: outer membrane protein I precursor [K18133]
* NGK_1903: AmpG [K08218]
* NGK_0181: beta-hexosaminidase [K01207; EC 3.2.1.52]
* NGK_1598: antibiotic resistance efflux pump component [K03585]
* NGK_1597: antibiotic resistance efflux pump component [K18138]
* NGK_1596: MtrE [K18139]
* NGK_0142: PonA [K05366; EC 2.4.99.28, 3.4.16.4]
* NGK_1832: penicillin-binding protein 2 [K03587; EC 3.4.16.4]

Name of this pathway: beta-Lactam resistance - Neisseria gonorrhoeae NCCP11945
KEGG pathway ngk01501
Class: Human Diseases > Drug resistance: antimicrobial
